A KEGG organism pathway
Organism: Peromyscus leucopus (white-footed mouse) (Eukaryotes > Animals > Mammals > Rodents)
Genes are placed on KEGG's reference pathway by orthology. The organism may not use every step.

## Interactions and regulation (reference wiring, genes placed by orthology)
  Key: -> activation, -| inhibition, => induced expression, =| repressed expression, --- binding, -+- dissociation, ..> indirect effect, -/- lost interaction, ... state change.
  Fbxw11 group (Fbxw11, Btrc, Skp1, Cul1, Rbx1, 114699340 [SKP1], 114707186 [RBX1]) -| Cd4 (ubiquitination)
  Cxcr4 -> Gnai3 group (Gnai3, Gnai1, Gnai2, Gnao1); Gna11/114696911 [GNAQ]; Gnb1 group (Gnb1, Gnb2, Gnb3, Gnb4, Gnb5, Gng2, Gng3, Gng4, Gng5, Gng7, Gng8, Gng10, Gng11, Gng14, Gng12, Gng13, Gngt1, Gngt2, 114687039 [GNG2], 114709086 [GNG5], 114688340 [GNG10])
  Cxcr4 -> Tnf (indirect effect)
  Gnai3 group -> Pik3cd group (Pik3cd, Pik3cb, Pik3ca, Pik3r2, Pik3r1, Pik3r3)
  Pik3cd group -> Ptk2; Hras group (Hras, Kras, Nras, 114685127 [HRAS], 114688488 [HRAS], 114693493 [HRAS], 114696553 [HRAS])
  Pik3cd group -> Phosphatidylinositol-3,4,5-trisphosphate
  Phosphatidylinositol-3,4,5-trisphosphate -> Akt2/Akt3/Akt1
  Akt2/Akt3/Akt1 -| Bad (phosphorylation)
  Akt2/Akt3/Akt1 -> Mtor; Nfkb1/Rela (indirect effect)
  Mtor -> Rps6kb2/Rps6kb1 (phosphorylation)
  Nfkb1/Rela -> Fos/Jun (indirect effect)
  Ptk2 -> Ptk2b
  Ptk2b --- Pxn; Crkl/Crk/119088838 [CRK]
  Hras group -> Raf1
  Raf1 -> Map2k1/Map2k2 (phosphorylation)
  Map2k1/Map2k2 -> Mapk1/Mapk3/114710523 [ERK] (phosphorylation)
  Gna11/114696911 [GNAQ] -> Plcg1/Plcg2
  Plcg1/Plcg2 -> D-myo-Inositol 1,4,5-trisphosphate; Diacylglycerol
  Diacylglycerol -> Prkca/Prkcb/Prkcg (indirect effect)
  D-myo-Inositol 1,4,5-trisphosphate -> Itpr1/Itpr2/Itpr3
  Tnf -> Tnfrsf1b
  Tnfrsf1b -| Bcl2l1 (indirect effect)
  Gnb1 group -> Rac1/Rac2/Rac3
  Rac1/Rac2/Rac3 -> Pak1 group (Pak1, Pak2, Pak3, Pak4, Pak5, Pak6)
  Pak1 group -> Limk1/Limk2
  Limk1/Limk2 -> Cfl2/Cfl1/114704956 [CFL]
  Calcium cation -> Calm3 group (Calm3, Calml4, Calm1, Calml6, Calml3, Calm2, 114708768 [CALM]); Prkca/Prkcb/Prkcg
  Calm3 group --- Ppp3ca group (Ppp3ca, Ppp3cc, Ppp3cb, Ppp3r2, Ppp3r1, 114698806 [PPP3C])
  Ppp3ca group -> Nfatc1 group (Nfatc1, Nfatc2, Nfatc3, Nfatc4) (dephosphorylation)
  Tlr2 -> Myd88
  Myd88 -> the complex of Irak1 + Irak4
  the complex of Irak1 + Irak4 -> Traf6
  Traf6 -> the complex of Map3k7 + Tab1 + Tab2
  the complex of Map3k7 + Tab1 + Tab2 -> Chuk/Ikbkb/Ikbkg
  the complex of Map3k7 + Tab1 + Tab2 -> Mapk1/Mapk3/114710523 [ERK]; Mapk12 group (Mapk12, Mapk11, Mapk13, Mapk14); Mapk9/Mapk10/Mapk8 (indirect effect)
  Mapk12 group -> Fos/Jun
  Fos/Jun => Tnf
  Tlr4 -> Myd88
  Nfkb1/Rela => 114685140 [IFNA] group (114685140 [IFNA], 114685141 [IFNA], 114685144 [IFNA], 114685147 [IFNA], 114685149 [IFNA], 114685150 [IFNA], 114685151 [IFNA], 114685152 [IFNA], 114685154 [IFNA], 114685155 [IFNA], 114688453 [IFNA], 114688454 [IFNA], 114688456 [IFNA], 114688459 [IFNA], 114688460 [IFNA], 114688461 [IFNA], 114688462 [IFNA], 114688463 [IFNA], 114689321 [IFNA], 114689322 [IFNA]); Ifnb1; Tnf
  Cgas -> Cyclic GMP-AMP
  Cyclic GMP-AMP -> Sting1
  Sting1 -> Tbk1
  Tbk1 -> Irf3 (phosphorylation)
  Irf3 => 114685140 [IFNA] group; Ifnb1; 114694361 [APOBEC3]; Samhd1; 114686891 [TRIM5] group (114686891 [TRIM5], 114686894 [TRIM5], 114686895 [TRIM5], 114686898 [TRIM5], 119086094 [TRIM5]); Bst2
  Tnf -> Tnfrsf1a
  Tnfrsf1a -> the complex of Ripk1 + Tradd + Traf5; the complex of Fadd + Tradd
  the complex of Fadd + Tradd -> Casp8
  Casp8 -> Casp3; Bid
  Bid -> Bax; Bak1
  Bak1 -> 114689745 [CYC] group (114689745 [CYC], 114693819 [CYC], 114695408 [CYC], 114697928 [CYC], 114700813 [CYC], 114703574 [CYC], 114709020 [CYC], 114710287 [CYC])
  114689745 [CYC] group -> Casp9
  Casp9 -> Casp3
  Bax -> 114689745 [CYC] group
  the complex of Ripk1 + Tradd + Traf5 + Traf2 -> Chuk/Ikbkb/Ikbkg; Map2k3/Map2k6; Map2k7
  Map2k7 -> Mapk9/Mapk10/Mapk8 (phosphorylation)
  Mapk9/Mapk10/Mapk8 -> Fos/Jun
  Map2k3/Map2k6 -> Mapk12 group (phosphorylation)
  Bad -| Bcl2
  Bcl2 -| Bax; Bak1
  the complex of Cul4a/Cul4b/114688000 [CUL4] + Ddb1 + Dcaf1/114704673 [DCAF1] -> Atm/Atr (indirect effect)
  Atm/Atr -> Chek1 (phosphorylation)
  Chek1 -> Wee2/Wee1 (phosphorylation)
  Chek1 -| Cdc25c (phosphorylation)
  Cdc25c -> Cdk1 (dephosphorylation)
  Wee2/Wee1 -| Cdk1 (phosphorylation)
  Cd3e group (Cd3e, Cd3g, Cd3d, Cd247) -| Faslg (indirect effect)
  the complex of Tap1/Tap2 + Tapbp --- the complex of Pdia3/114691448 [PDIA3] + Calr/114707623 [CALR]
  the complex of Pdia3/114691448 [PDIA3] + Calr/114707623 [CALR] --- 114682640 [MHC1] group (114682640 [MHC1], 114682644 [MHC1], 114682645 [MHC1], 114682649 [MHC1], 114682653 [MHC1], 114682654 [MHC1], 114682655 [MHC1], 114682656 [MHC1], 114682666 [MHC1], 114682671 [MHC1], 114682672 [MHC1], 114682673 [MHC1], 114682677 [MHC1], 114682685 [MHC1], 114682688 [MHC1], 114686366 [MHC1], 114687018 [MHC1], 114687019 [MHC1], 114687020 [MHC1], 114687933 [MHC1], 114687935 [MHC1], 114688482 [MHC1], 114688490 [MHC1], 114688492 [MHC1], 114688790 [MHC1], 114688816 [MHC1], 114688817 [MHC1], 114705846 [MHC1])
  114682640 [MHC1] group --- B2m
  114682640 [MHC1] group ... 114682640 [MHC1] group
  114682640 [MHC1] group --- Ap1b1 group (Ap1b1, Ap1g1, Ap1g2, Ap1m2, Ap1m1, Ap1s2, Ap1s1, Ap1s3)
  the complex of Elob group (Elob, 114684495 [ELOB], 114688345 [ELOB], 114689282 [ELOB], 114692290 [ELOB], 114701918 [ELOB]) + Cul5 + Eloc/114683462 [ELOC]/114692175 [ELOC] + Rnf7 -> 114694361 [APOBEC3] (ubiquitination)

## Genes
  Rac3 (114680645): ras-related C3 botulinum toxin substrate 3 isoform X1 [K07861]
  Bad (114680676): bcl2-associated agonist of cell death isoform X1 [K02158]
  Elob (114680792): elongin-B [K03873]
  Nfatc3 (114681035): nuclear factor of activated T-cells, cytoplasmic 3 isoform X1 [K17333]
  Tradd (114681076): tumor necrosis factor receptor type 1-associated DEATH domain protein [K03171]
  Gng13 (114681254): guanine nucleotide-binding protein G(I)/G(S)/G(O) subunit gamma-13 [K04547]
  Gng8 (114681403): guanine nucleotide-binding protein G(I)/G(S)/G(O) subunit gamma-8 [K04544]
  Calm3 (114681418): calmodulin-3 [K02183]
  Mapk9 (114681520): mitogen-activated protein kinase 9 isoform X1 [K04440; EC 2.7.11.24]
  Akt2 (114681524): RAC-beta serine/threonine-protein kinase isoform X1 [K04456; EC 2.7.11.1]
  Samhd1 (114681847): deoxynucleoside triphosphate triphosphohydrolase SAMHD1 [K22544; EC 3.1.5.-]
  Rela (114682099): transcription factor p65 [K04735]
  Bst2 (114682128): bone marrow stromal antigen 2 [K06731]
  Myd88 (114682503): myeloid differentiation primary response protein MyD88 [K04729]
  Gng10 (114682519): guanine nucleotide-binding protein G(I)/G(S)/G(O) subunit gamma-10 [K04545]
  Pxn (114682605): paxillin isoform X1 [K05760]
  114682640: class I histocompatibility antigen, Gogo-A*0501 alpha chain-like [K06751]
  114682644: H-2 class I histocompatibility antigen, Q10 alpha chain-like [K06751]
  114682645: H-2 class I histocompatibility antigen, Q10 alpha chain-like isoform X1 [K06751]
  114682649: HLA class I histocompatibility antigen, alpha chain F-like isoform X3 [K06751]
  114682653: class I histocompatibility antigen, Gogo-B*0103 alpha chain-like [K06751]
  114682654: HLA class I histocompatibility antigen, alpha chain F-like [K06751]
  114682655: HLA class I histocompatibility antigen, alpha chain G [K06751]
  114682656: popy Class I histocompatibility antigen, A-1 alpha chain-like isoform X1 [K06751]
  114682666: class I histocompatibility antigen, Non-RT1.A alpha-1 chain-like isoform X1 [K06751]
  114682671: class I histocompatibility antigen, Gogo-A*0201 alpha chain-like [K06751]
  114682672: patr class I histocompatibility antigen, CH28 alpha chain-like [K06751]
  114682673: H-2 class I histocompatibility antigen, Q10 alpha chain-like [K06751]
  114682677: class I histocompatibility antigen, Non-RT1.A alpha-1 chain-like [K06751]
  114682685: patr class I histocompatibility antigen, A-126 alpha chain isoform X1 [K06751]
  114682688: saoe class I histocompatibility antigen, A alpha chain-like [K06751]
  Crkl (114682714): crk-like protein [K04438]
  Mapk1 (114682732): mitogen-activated protein kinase 1 [K04371; EC 2.7.11.24]
  Skp1 (114683050): S-phase kinase-associated protein 1 [K03094]
  Nfkb1 (114683205): nuclear factor NF-kappa-B p105 subunit [K02580]
  Ppp3ca (114683255): serine/threonine-protein phosphatase 2B catalytic subunit alpha isoform isoform X1 [K04348; EC 3.1.3.16]
  Map2k3 (114683276): dual specificity mitogen-activated protein kinase kinase 3 isoform X1 [K04432; EC 2.7.12.2]
  114683462: elongin-C-like [K03872]
  Fbxw11 (114683476): F-box/WD repeat-containing protein 11 isoform X1 [K03362]
  Gng3 (114683622): guanine nucleotide-binding protein G(I)/G(S)/G(O) subunit gamma-3 [K04540]
  Chek1 (114684003): serine/threonine-protein kinase Chk1 [K02216; EC 2.7.11.1]
  Pik3cd (114684032): LOW QUALITY PROTEIN: phosphatidylinositol 4,5-bisphosphate 3-kinase catalytic subunit delta isoform [K00922; EC 2.7.1.153]
  Nfatc2 (114684433): nuclear factor of activated T-cells, cytoplasmic 2 isoform X1 [K17332]
  Wee2 (114684461): wee1-like protein kinase 2 [K06632; EC 2.7.11.1]
  114684495: elongin-B-like [K03873]
  Pak4 (114684638): serine/threonine-protein kinase PAK 4 [K05734; EC 2.7.11.1]
  Bax (114684640): apoptosis regulator BAX isoform X1 [K02159]
  114685127: GTPase HRas-like [K02833]
  Ifnb1 (114685139): interferon beta [K05415]
  114685140: interferon alpha-12-like [K05414]
  114685141: interferon alpha-12-like [K05414]
  114685144: interferon alpha-12-like [K05414]
  114685147: interferon alpha-12-like [K05414]
  114685149: interferon alpha-12-like [K05414]
  114685150: interferon alpha-12-like [K05414]
  114685151: interferon alpha-12-like [K05414]
  114685152: interferon alpha-12-like [K05414]
  114685154: interferon alpha-12-like [K05414]
  114685155: interferon alpha-12-like [K05414]
  Gng4 (114685202): guanine nucleotide-binding protein G(I)/G(S)/G(O) subunit gamma-4 [K04541]
  Tnfrsf1b (114685523): tumor necrosis factor receptor superfamily member 1B [K05141]
  Rps6kb2 (114685999): ribosomal protein S6 kinase beta-2 isoform X1 [K04688; EC 2.7.11.1]
  Map2k7 (114686066): LOW QUALITY PROTEIN: dual specificity mitogen-activated protein kinase kinase 7 [K04431; EC 2.7.12.2]
  Tap1 (114686350): antigen peptide transporter 1 [K05653; EC 7.4.2.14]
  Tap2 (114686351): antigen peptide transporter 2 [K05654; EC 7.4.2.14]
  114686366: H-2 class I histocompatibility antigen, Q10 alpha chain-like isoform X10 [K06751]
  Tab2 (114686371): TGF-beta-activated kinase 1 and MAP3K7-binding protein 2 [K04404]
  Ppp3r2 (114686570): calcineurin subunit B type 2 [K06268]
  Gng2 (114686598): guanine nucleotide-binding protein G(I)/G(S)/G(O) subunit gamma-2 [K07826]
  Gnb2 (114686769): guanine nucleotide-binding protein G(I)/G(S)/G(T) subunit beta-2 [K04537]
  Cgas (114686791): cyclic GMP-AMP synthase [K17834; EC 2.7.7.86]
  114686891: tripartite motif-containing protein 5 [K10648; EC 2.3.2.27]
  114686894: tripartite motif-containing protein 5 [K10648; EC 2.3.2.27]
  114686895: tripartite motif-containing protein 5 [K10648; EC 2.3.2.27]
  114686898: tripartite motif-containing protein 5 [K10648; EC 2.3.2.27]
  114687018: H-2 class I histocompatibility antigen, Q10 alpha chain-like isoform X1 [K06751]
  114687019: H-2 class I histocompatibility antigen, D-37 alpha chain-like [K06751]
  114687020: H-2 class I histocompatibility antigen, Q10 alpha chain-like isoform X1 [K06751]
  114687039: guanine nucleotide-binding protein G(I)/G(S)/G(O) subunit gamma-2-like [K07826]
  Calr (114687088): calreticulin [K08057]
  Irf3 (114687156): interferon regulatory factor 3 isoform X1 [K05411]
  Prkcg (114687523): protein kinase C gamma type [K19663; EC 2.7.11.13]
  Gng14 (114687652): putative guanine nucleotide-binding protein G(I)/G(S)/G(O) subunit gamma-14 [K04347]
  114687933: H-2 class I histocompatibility antigen, Q10 alpha chain-like isoform X1 [K06751]
  114687935: RT1 class I histocompatibility antigen, AA alpha chain-like isoform X1 [K06751]
  114688000: LOW QUALITY PROTEIN: cullin-4A-like [K10609]
  Map2k2 (114688121): dual specificity mitogen-activated protein kinase kinase 2 [K04369; EC 2.7.12.2]
  Gna11 (114688160): guanine nucleotide-binding protein subunit alpha-11 [K04635]
  Gng7 (114688303): guanine nucleotide-binding protein G(I)/G(S)/G(O) subunit gamma-7 [K04543]
  114688340: guanine nucleotide-binding protein G(I)/G(S)/G(O) subunit gamma-10 [K04545]
  114688345: elongin-B-like [K03873]
  114688453: interferon alpha-12-like [K05414]
  114688454: interferon alpha-12-like [K05414]
  114688456: interferon alpha-12-like [K05414]
  114688459: interferon alpha-13-like [K05414]
  114688460: interferon alpha-12-like [K05414]
  114688461: interferon alpha-12-like [K05414]
  114688462: interferon alpha-12-like [K05414]
  114688463: interferon alpha-12-like [K05414]
  114688482: H-2 class I histocompatibility antigen, Q10 alpha chain-like [K06751]
  114688488: GTPase HRas-like [K02833]
  114688490: class I histocompatibility antigen, Gogo-OKO alpha chain-like [K06751]
  114688492: patr class I histocompatibility antigen, A-126 alpha chain-like [K06751]
  114688790: H-2 class I histocompatibility antigen, Q10 alpha chain-like isoform X1 [K06751]
  114688816: LOW QUALITY PROTEIN: H-2 class I histocompatibility antigen, K-B alpha chain-like [K06751]
  114688817: H-2 class I histocompatibility antigen, alpha chain-like isoform X1 [K06751]
  Pik3r2 (114688966): phosphatidylinositol 3-kinase regulatory subunit beta isoform X1 [K02649]
  114689282: elongin-B-like [K03873]
  114689321: interferon alpha-13-like [K05414]
  114689322: interferon alpha-12-like [K05414]
  Raf1 (114689636): RAF proto-oncogene serine/threonine-protein kinase isoform X1 [K04366; EC 2.7.11.1]
  114689745: cytochrome c [K08738]
  Cd247 (114689925): T-cell surface glycoprotein CD3 zeta chain isoform X1 [K06453]
  Faslg (114689971): tumor necrosis factor ligand superfamily member 6 isoform X1 [K04389]
  Eloc (114690123): elongin-C [K03872]
  Atm (114690277): serine-protein kinase ATM [K04728; EC 2.7.11.1]
  Cul5 (114690280): cullin-5 [K10612]
  Gnb5 (114690390): guanine nucleotide-binding protein subunit beta-5 [K04539]
  Prkca (114690439): protein kinase C alpha type [K02677; EC 2.7.11.13]
  Map2k6 (114690458): dual specificity mitogen-activated protein kinase kinase 6 isoform X1 [K04433; EC 2.7.12.2]
  Akt3 (114690660): RAC-gamma serine/threonine-protein kinase isoform X1 [K04456; EC 2.7.11.1]
  Ccnb2 (114690838): G2/mitotic-specific cyclin-B2 [K21770]
  Atr (114690969): serine/threonine-protein kinase ATR isoform X1 [K06640; EC 2.7.11.1]
  Rnf7 (114690975): RING-box protein 2 isoform X1 [K10611]
  Cd3g (114691293): T-cell surface glycoprotein CD3 gamma chain [K06452]
  Cd3d (114691294): T-cell surface glycoprotein CD3 delta chain [K06450]
  Cd3e (114691295): T-cell surface glycoprotein CD3 epsilon chain [K06451]
  Crk (114691441): adapter molecule crk isoform X1 [K04438]
  114691448: protein disulfide-isomerase A3-like [K08056; EC 5.3.4.1]
  Map2k1 (114691497): dual specificity mitogen-activated protein kinase kinase 1 isoform X2 [K04368; EC 2.7.12.2]
  Calml4 (114691640): calmodulin-like protein 4 isoform X2 [K02183]
  Mapk10 (114691777): mitogen-activated protein kinase 10 isoform X1 [K04440; EC 2.7.11.24]
  Itpr1 (114691978): inositol 1,4,5-trisphosphate receptor type 1 isoform X1 [K04958]
  114692175: elongin-C-like [K03872]
  Prkcb (114692203): protein kinase C beta type isoform X1 [K19662; EC 2.7.11.13]
  114692290: LOW QUALITY PROTEIN: elongin-B-like [K03873]
  Plcg1 (114692579): 1-phosphatidylinositol 4,5-bisphosphate phosphodiesterase gamma-1 [K01116; EC 3.1.4.11]
  Traf2 (114692795): TNF receptor-associated factor 2 isoform X1 [K03173; EC 2.3.2.27]
  Gngt2 (114692919): guanine nucleotide-binding protein G(I)/G(S)/G(O) subunit gamma-T2 [K04549]
  Mapk12 (114693019): mitogen-activated protein kinase 12 [K04441; EC 2.7.11.24]
  Mapk11 (114693020): mitogen-activated protein kinase 11 isoform X5 [K04441; EC 2.7.11.24]
  Irak4 (114693067): interleukin-1 receptor-associated kinase 4 [K04733; EC 2.7.11.1]
  Tbk1 (114693293): serine/threonine-protein kinase TBK1 [K05410; EC 2.7.11.10]
  Cfl2 (114693369): cofilin-2 [K05765]
  Nfkbia (114693378): NF-kappa-B inhibitor alpha [K04734]
  Gng11 (114693442): guanine nucleotide-binding protein G(I)/G(S)/G(O) subunit gamma-11 [K04546]
  114693493: GTPase HRas-like [K02833]
  Gngt1 (114693495): guanine nucleotide-binding protein G(T) subunit gamma-T1 [K04548]
  Pik3cb (114693559): phosphatidylinositol 4,5-bisphosphate 3-kinase catalytic subunit beta isoform [K00922; EC 2.7.1.153]
  Hras (114693595): GTPase HRas isoform X1 [K02833]
  Limk1 (114693645): LIM domain kinase 1 isoform X1 [K05743; EC 2.7.11.1]
  Jun (114693768): transcription factor AP-1 [K04448]
  Casp3 (114693817): caspase-3 isoform X1 [K02187; EC 3.4.22.56]
  114693819: cytochrome c [K08738]
  Ap1b1 (114694000): AP-1 complex subunit beta-1 isoform X1 [K12392]
  Limk2 (114694032): LIM domain kinase 2 isoform X1 [K05744; EC 2.7.11.1]
  Rac2 (114694231): ras-related C3 botulinum toxin substrate 2 [K07860]
  Tab1 (114694280): TGF-beta-activated kinase 1 and MAP3K7-binding protein 1 isoform X2 [K04403]
  Rbx1 (114694298): E3 ubiquitin-protein ligase RBX1 [K03868; EC 2.3.2.32]
  114694361: C->U-editing enzyme APOBEC3 [K18750; EC 3.5.4.-]
  Fadd (114694438): FAS-associated death domain protein [K02373]
  Gnao1 (114694517): guanine nucleotide-binding protein G(o) subunit alpha isoform X1 [K04534]
  Nfatc1 (114694913): nuclear factor of activated T-cells, cytoplasmic 1 isoform X1 [K04446]
  Ap1m2 (114695300): AP-1 complex subunit mu-2 isoform X1 [K12393]
  Pik3ca (114695335): phosphatidylinositol 4,5-bisphosphate 3-kinase catalytic subunit alpha isoform [K00922; EC 2.7.1.153]
  Gnb4 (114695341): guanine nucleotide-binding protein subunit beta-4 [K04538]
  114695408: cytochrome c [K08738]
  Map3k7 (114695419): mitogen-activated protein kinase kinase kinase 7 isoform X1 [K04427; EC 2.7.11.25]
  114696553: GTPase HRas-like [K02833]
  114696911: guanine nucleotide-binding protein G(q) subunit alpha [K04634]
  Cxcr4 (114696964): C-X-C chemokine receptor type 4 isoform X1 [K04189]
  Plcg2 (114697457): 1-phosphatidylinositol 4,5-bisphosphate phosphodiesterase gamma-2 [K05859; EC 3.1.4.11]
  114697928: cytochrome c [K08738]
  Cul1 (114698005): cullin-1 [K03347]
  Fos (114698038): proto-oncogene c-Fos [K04379]
  Gng5 (114698273): guanine nucleotide-binding protein G(I)/G(S)/G(O) subunit gamma-5 [K04542]
  Pak3 (114698321): serine/threonine-protein kinase PAK 3 isoform X1 [K05733; EC 2.7.11.1]
  Cdk1 (114698532): cyclin-dependent kinase 1 [K02087; EC 2.7.11.22, 2.7.11.23]
  Nras (114698582): GTPase NRas [K07828]
  Pak1 (114698679): serine/threonine-protein kinase PAK 1 [K04409; EC 2.7.11.1]
  Ppp3cc (114698768): serine/threonine-protein phosphatase 2B catalytic subunit gamma isoform [K04348; EC 3.1.3.16]
  114698806: serine/threonine-protein phosphatase 2B catalytic subunit [K04348; EC 3.1.3.16]
  Rps6kb1 (114699281): ribosomal protein S6 kinase beta-1 isoform X1 [K04688; EC 2.7.11.1]
  114699340: S-phase kinase-associated protein 1 [K03094]
  Mapk8 (114699348): mitogen-activated protein kinase 8 isoform X1 [K04440; EC 2.7.11.24]
  Pdia3 (114699590): protein disulfide-isomerase A3 [K08056; EC 5.3.4.1]
  B2m (114699604): beta-2-microglobulin [K08055]
  Gnai3 (114699988): guanine nucleotide-binding protein G(i) subunit alpha [K04630]
  Ppp3cb (114700198): serine/threonine-protein phosphatase 2B catalytic subunit beta isoform isoform X1 [K04348; EC 3.1.3.16]
  Bid (114700736): BH3-interacting domain death agonist [K04726]
  114700813: cytochrome c [K08738]
  Casp9 (114700859): caspase-9 isoform X1 [K04399; EC 3.4.22.62]
  Gng12 (114700920): guanine nucleotide-binding protein G(I)/G(S)/G(O) subunit gamma-12 [K04347]
  Cul4a (114701247): cullin-4A isoform X1 [K10609]
  Ripk1 (114701254): receptor-interacting serine/threonine-protein kinase 1 [K02861; EC 2.7.11.1]
  114701918: elongin-B-like [K03873]
  Traf5 (114702410): TNF receptor-associated factor 5 [K09849]
  Bcl2 (114702810): apoptosis regulator Bcl-2 [K02161]
  Akt1 (114703046): RAC-alpha serine/threonine-protein kinase [K04456; EC 2.7.11.1]
  Ap1s3 (114703309): AP-1 complex subunit sigma-3 isoform X2 [K12395]
  Ddb1 (114703417): DNA damage-binding protein 1 isoform X2 [K10610]
  114703574: cytochrome c [K08738]
  Pak5 (114703664): serine/threonine-protein kinase PAK 5 isoform X1 [K05736; EC 2.7.11.1]
  Pik3r1 (114703850): phosphatidylinositol 3-kinase regulatory subunit alpha isoform X1 [K02649]
  Ccnb1 (114703855): G2/mitotic-specific cyclin-B1 [K05868]
  Mapk3 (114704332): mitogen-activated protein kinase 3 [K04371; EC 2.7.11.24]
  Casp8 (114704437): caspase-8 [K04398; EC 3.4.22.61]
  Ptk2 (114704659): focal adhesion kinase 1 isoform X1 [K05725; EC 2.7.10.2]
  114704673: DDB1- and CUL4-associated factor 1 [K11789; EC 2.7.11.1]
  114704956: cofilin-1-like [K05765]
  Calm1 (114705020): calmodulin-1 [K02183]
  Cdc25c (114705113): M-phase inducer phosphatase 3 isoform X1 [K05867; EC 3.1.3.48]
  Sting1 (114705142): stimulator of interferon genes protein [K12654]
  Ppp3r1 (114705519): calcineurin subunit B type 1 isoform X2 [K06268]
  Bcl2l1 (114705602): bcl-2-like protein 1 [K04570]
  Ap1s2 (114705708): AP-1 complex subunit sigma-2 isoform X2 [K12394]
  Ikbkb (114705738): inhibitor of nuclear factor kappa-B kinase subunit beta isoform X1 [K07209; EC 2.7.11.10]
  Tlr4 (114705782): toll-like receptor 4 isoform X2 [K10160]
  Tnf (114705817): tumor necrosis factor [K03156]
  114705846: RT1 class I histocompatibility antigen, AA alpha chain-like isoform X1 [K06751]
  Pak6 (114705916): serine/threonine-protein kinase PAK 6 [K05735; EC 2.7.11.1]
  Itpr3 (114706123): inositol 1,4,5-trisphosphate receptor type 3 [K04960]
  Tapbp (114706134): TAP binding protein (tapasin) [K08058]
  Bak1 (114706143): bcl-2 homologous antagonist/killer isoform X1 [K14021]
  Mapk13 (114706162): mitogen-activated protein kinase 13 [K04441; EC 2.7.11.24]
  Mapk14 (114706165): mitogen-activated protein kinase 14 isoform X1 [K04441; EC 2.7.11.24]
  Ikbkg (114706175): NF-kappa-B essential modulator isoform X1 [K07210]
  Irak1 (114706205): interleukin-1 receptor-associated kinase 1 isoform X3 [K04730; EC 2.7.11.1]
  Chuk (114706431): inhibitor of nuclear factor kappa-B kinase subunit alpha isoform X1 [K04467; EC 2.7.11.10]
  Pik3r3 (114706924): phosphatidylinositol 3-kinase regulatory subunit gamma isoform X1 [K02649]
  114707186: E3 ubiquitin-protein ligase RBX1-like [K03868; EC 2.3.2.32]
  Ptk2b (114707316): protein-tyrosine kinase 2-beta isoform X1 [K05871; EC 2.7.10.2]
  Rac1 (114707535): ras-related C3 botulinum toxin substrate 1 isoform X1 [K04392]
  114707623: calreticulin [K08057]
  Ap1g1 (114708088): AP-1 complex subunit gamma-1 isoform X1 [K12391]
  Btrc (114708125): F-box/WD repeat-containing protein 1A isoform X1 [K03362]
  Gnai1 (114708228): guanine nucleotide-binding protein G(i) subunit alpha-1 [K04630]
  Calml6 (114708260): LOW QUALITY PROTEIN: calmodulin-like protein 6 [K02183]
  Gnb1 (114708288): guanine nucleotide-binding protein G(I)/G(S)/G(T) subunit beta-1 [K04536]
  Itpr2 (114708393): inositol 1,4,5-trisphosphate receptor type 2 isoform X1 [K04959]
  Kras (114708477): GTPase KRas isoform X2 [K07827]
  Nfatc4 (114708726): nuclear factor of activated T-cells, cytoplasmic 4 [K17334]
  Ap1g2 (114708731): AP-1 complex subunit gamma-like 2 [K12391]
  114708768: calmodulin-4-like [K02183]
  Calml3 (114708779): calmodulin-like protein 3 [K02183]
  Tnfrsf1a (114708799): LOW QUALITY PROTEIN: tumor necrosis factor receptor superfamily member 1A [K03158]
  Tapbpl (114708812): tapasin-related protein [K28445]
  Cd4 (114708820): T-cell surface glycoprotein CD4 isoform X2 [K06454]
  Gnb3 (114708827): guanine nucleotide-binding protein G(I)/G(S)/G(T) subunit beta-3 isoform X1 [K07825]
  114709020: cytochrome c [K08738]
  114709086: guanine nucleotide-binding protein G(I)/G(S)/G(O) subunit gamma-5-like [K04542]
  Cfl1 (114709166): cofilin-1 [K05765]
  Calm2 (114709209): calmodulin-2 [K02183]
  Ap1m1 (114709573): AP-1 complex subunit mu-1 isoform X2 [K12393]
  Mtor (114709670): LOW QUALITY PROTEIN: serine/threonine-protein kinase mTOR [K07203; EC 2.7.11.1]
  Cul4b (114709744): cullin-4B isoform X1 [K10609]
  Ccnb3 (114709997): G2/mitotic-specific cyclin-B3 [K21771]
  Pak2 (114710030): serine/threonine-protein kinase PAK 2 [K04410; EC 2.7.11.1]
  Tlr2 (114710188): toll-like receptor 2 [K10159]
  114710287: cytochrome c [K08738]
  Ap1s1 (114710321): AP-1 complex subunit sigma-1A [K12394]
  Wee1 (114710459): wee1-like protein kinase [K06632; EC 2.7.11.1]
  114710523: mitogen-activated protein kinase 1-like [K04371; EC 2.7.11.24]
  Traf6 (114710754): TNF receptor-associated factor 6 [K03175; EC 2.3.2.27]
  Gnai2 (114710969): guanine nucleotide-binding protein G(i) subunit alpha-2 [K04630]
  Dcaf1 (114711006): DDB1- and CUL4-associated factor 1 isoform X5 [K11789; EC 2.7.11.1]
  119086094: tripartite motif-containing protein 5 [K10648; EC 2.3.2.27]
  119088838: C-crk adapter molecule crk [K04438]

## Compounds on the reference map, across all species
Calcium cation; Diacylglycerol; D-myo-Inositol 1,4,5-trisphosphate; Phosphatidylinositol-3,4,5-trisphosphate; Cyclic GMP-AMP

The pathway described above: Human immunodeficiency virus 1 infection - Peromyscus leucopus (white-footed mouse)
KEGG pathway pleu05170
Class: Human Diseases > Infectious disease: viral

Human immunodeficiency virus type 1 (HIV-1) , the causative agent of AIDS (acquired immunodeficiency syndrome), is a lentivirus belonging to the Retroviridae family. The primary cell surface receptor for HIV-1, the CD4 protein, and the co-receptor for HIV-1, either CCR5 or CXCR4, are found on macrophages and T lymphocytes. At the earliest step, sequential binding of virus envelope (Env) glycoprotein gp120 to CD4 and the co-receptor CCR5 or CXCR4 facilitates HIV-1 entry and has the potential to trigger critical signaling that may favor viral replication. At advanced stages of the disease, HIV-1 infection results in dramatic induction of T-cell (CD4+ T and CD8+ T cell) apoptosis both in infected and uninfected bystander T cells, a hallmark of HIV-1 pathogenesis. On the contrary, macrophages are resistant to the cytopathic effect of HIV-1 and produce virus for longer periods of time.

## Diseases
  Acquired immunodeficiency syndrome (AIDS) (H00406)
  HIV infection (H01563)

## Related pathways
  Proteasome; MAPK signaling pathway; Calcium signaling pathway; NF-kappa B signaling pathway; Cell cycle; Protein processing in endoplasmic reticulum; Lysosome biogenesis; mTOR signaling pathway; PI3K-Akt signaling pathway; Apoptosis; Antigen processing and presentation; Toll-like receptor signaling pathway; Cytosolic DNA-sensing pathway; TNF signaling pathway; Regulation of actin cytoskeleton
